Organism: Rattus norvegicus (translated from human by orthology)
Evidence: text mining, prediction, high-throughput screens or automatic expansion of pathway diagrams; not curated as such by hand

Text-mined or predicted regulation:
Transcription factors without a cited paper, each regulates transcription of [this gene product]: A0A8I5ZMQ8, A6KC47, Esr1, Foxa1, Hnf4a, Mitf, Prdm14, Tfap2c [PAZAR, DoRothEA confidence D]; Egr1 [HOCOMOCO, PAZAR, DoRothEA confidence C]

Target: A6ICC8
Identifier: A6ICC8